L-ascorbate biosynthesis I (L-galactose pathway)

Organism: Manihot esculenta
Source: CassavaCyc table of unknown date (computationally predicted pathway/genome database)

Reaction steps:
1. β-D-fructofuranose 6-phosphate <=> D-mannopyranose 6-phosphate (EC 5.3.1.8; MANNPISOM-RXN)
   enzyme: mannose-6-phosphate isomerase, encoded by Manes.01G110800, Manes.02G069000
2. D-mannopyranose 6-phosphate => α-D-mannose 1-phosphate (EC 5.4.2.8; PHOSMANMUT-RXN)
   enzyme: phosphomannomutase, encoded by Manes.01G259900, Manes.05G037500, Manes.10G046600, Manes.17G079900
3. H+ + α-D-mannose 1-phosphate + GTP => GDP-α-D-mannose + diphosphate (EC 2.7.7.13; 2.7.7.13-RXN)
   enzyme: mannose-1-phosphate guanylyltransferase, encoded by Manes.06G100100, Manes.07G120300, Manes.10G025000, Manes.14G070700, Manes.15G179700
4. GDP-α-D-mannose <=> GDP-β-L-galactose (EC 5.1.3.18; RXN-1882)
   enzyme: GDP-D-mannose:GDP-L-gulose epimerase, encoded by Manes.15G034700, Manes.09G153400, Manes.08G134400
5. GDP-β-L-galactose + phosphate => H+ + GDP + β-L-galactose 1-phosphate (EC 2.7.7.69; RXNQT-4141)
   enzyme: GDP-L-galactose phosphorylase, encoded by Manes.01G116800, Manes.03G132900, Manes.14G123900, Manes.15G067700
6. β-L-galactose 1-phosphate + H2O => L-galactopyranose + phosphate (EC 3.1.3.93; RXNQT-4142)
   enzyme: L-galactose-1-phosphate phosphatase, encoded by Manes.04G087000, Manes.04G087100, Manes.09G076000, Manes.S030900
   enzyme: L-galactose 1-phosphate phosphatase, encoded by Manes.16G073200, Manes.03G060800
7. L-galactopyranose + NAD+ => H+ + L-galactono-1,4-lactone + NADH (EC 1.1.1.316; RXN-1884)
   enzyme: L-galactose dehydrogenase, encoded by Manes.07G048500, Manes.10G090900
8. 2 oxidized c-type cytochrome + L-galactono-1,4-lactone => L-ascorbate + 2 reduced c-type cytochrome + 3 H+ (EC 1.3.2.3; GALACTONOLACTONE-DEHYDROGENASE-RXN)
   enzyme: L-galactono-1,4-lactone dehydrogenase, encoded by Manes.08G056700

Genes (27): Manes.01G110800, Manes.02G069000, Manes.01G259900, Manes.05G037500, Manes.10G046600, Manes.17G079900, Manes.06G100100, Manes.07G120300, Manes.10G025000, Manes.14G070700, Manes.15G179700, Manes.15G034700, Manes.09G153400, Manes.08G134400, Manes.01G116800, Manes.03G132900, Manes.14G123900, Manes.15G067700, Manes.04G087000, Manes.04G087100, Manes.09G076000, Manes.S030900, Manes.16G073200, Manes.03G060800, Manes.07G048500, Manes.10G090900, Manes.08G056700

Identifier: PWY-882
Synonyms: vitamin C biosynthesis; ascorbic acid biosynthesis; L-ascorbic acid biosynthesis I; Smirnoff-Wheeler pathway
Pathway class: Ascorbate Biosynthesis
Evidence in the reference record: computational

Summary (from the reference record of this pathway):
Ascorbate (vitamin C) is an important antioxidant and an enzyme cofactor. Higher plants and higher animals (but not humans) can synthesize ascorbate. Plants provide the major dietary vitamin C source for humans. The plant ascorbate biosynthesis pathways have only been recently proposed. They differ from what was found in mammals. About the different routes of ascorbate biosynthesis in plants: The existence of alternative routes in plants and the contribution of each route to ascorbate biosynthesis in vivo have been under debate. Wheeler et al originally proposed a so called linear L-galactose pathway (depicted here) that will require PMI (phosphomannose isomerase), PMM (phosphomannomutase) and VTC1 (GDP-D-mannose pyrophosphorylase) among the others [PMID 9620799]. The failure of detecting PMI activity in many plants in the past has prompted the search for alternative routes and the subsequent proposal of the L-gulose pathway (see L-ascorbate biosynthesis II (plants, L-gulose pathway)) [PMID 12954627], VTC2 cycle (see VTC2 cycle) [PMID 17485667], and extended VTC2 cycle (see extended VTC2 cycle) [PMID 17950389]. However, the recent detection of PMI activity in Arabidopsis, the lower ascorbate contents observed in a PMI silencing line of tobacco, and conversely the higher ascorbate contents obtained in a PMI over-expressing line, and the lower ascorbate levels in the Arabidopsis VTC1 mutants all argue in favor of the linear L-galactose pathway (reviewed in [PMID 18824398]). Another controversial is on VTC2/VTC5. Two activities of VTC2 have been reported, GDP-L-galactose phosphorylase and GDP-L-galactose: hexose-1-P guanylyltransferase. One study suggested the major activity of VTC2 being the guanylyltransferase activity [PMID 17485667], whereas another study suggested phosphorylase being the major activity of VTC2 [PMID 17462988]. The guanylyltransferase activity is critical for the VTC2 cycle and the extended VTC2 cycle. Nonetheless, both activities lead to the formation of L-galactose-1-P, an intermediate in the L-galactose pathway. Arabidopsis double mutants of VTC2/VTC5 are seedling lethal, which can be rescued by supplementation with L-galactose [PMID 17877701]. It demonstrates that the L-galactose pathway is a critical source of ascorbate, at least in Arabidopsis. The extended VTC2 cycle, includes an extra yet unidentified enzyme in comparison with the VTC2 cycle. The putative GDP-D-mannose 2"-epimerase catalyzes the reversible conversion of GDP-D-glucose to GDP-D-mannose. GDP-D-glucose, that can be formed by VTC2, strongly inhibits the GDP-D-mannose 3",5"-epimerase, another enzyme in the VTC2 cycle. Thus, the conversion of the "toxic" GDP-D-glucose by the extended VTC2 cycle puts the pathway in favor over the original VTC2 cycle (reviewed in [PMID 17950389]). In addition, the extended VTC2 cycle can make direct use of D-glucose-1-P which is derived from photosynthesis. The intermediate GDP-sugars in ascorbate biosynthesis are also substrates for cell wall polysaccharides and protein glycosylation. Regulation of ascorbate biosynthesis: Ascorabte biosynthesis is regulated at multiple levels (reviewed in [PMID 18824398]). Jasmonates, which have been shown to increase ascorbate levels in Arabidopsis, were found to induce expression of several genes in the ascorbate biosynthesis pathway, including VTC1, GME (GDP-D-mannose 3",5"-epimerase), and VTC2/VTC5. In addition, VTC2/VTC5, VTC4 (L-galactose-1-P phosphatase), and L-galactono-1,4-lactone dehydrogenase which catalyzes the last step of the L-galactose pathway, were shown regulated by light. The enzyme activity of GME was found under feedback inhibition. Feedback inhibition of VTC2, not at the enzyme activity level, were indicated at the transcriptional level. Experiments with Arabidopsis cell suspension culture indicate that the rate limiting step in ascorbate biosynthesis occurs between D-mannose and L-galactose [PMID 10517845, 16413588]. GME possibly catalyzes the rate limiting step in this pathway [PMID 16413588].
